L-serine biosynthesis in Sphingobacterium alimentarium

Class: Amino-acid biosynthesis. Proteins placed by automatic annotation (unreviewed entries).

Sub-pathway: L-serine from 3-phospho-D-glycerate
Step 2 of 3: phosphoserine transaminase (EC 2.6.1.52). Genes: serC (EDC17_103714, A0A4R3VW08)
  O-phospho-L-serine + 2-oxoglutarate = 3-phosphooxypyruvate + L-glutamate [RHEA:14329]
  4-(phosphooxy)-L-threonine + 2-oxoglutarate = (R)-3-hydroxy-2-oxo-4-phosphooxybutanoate + L-glutamate [RHEA:16573]
